Pathway: Quorum sensing - Acidithiobacillus caldus ATCC 51756
KEGG pathway acz02024
Organism: Acidithiobacillus caldus ATCC 51756 (Prokaryotes > Bacteria > other Pseudomonadota > Acidithiobacillus)
Projected from a reference pathway through KEGG orthologs, so not all of it need apply to this organism.
Only part of this genome's gene assignments is listed here.
Class: Cellular Processes > Cellular community - prokaryotes

Genes
  Acaty_c1425: Glutamate decarboxylase [K01580; EC 4.1.1.15]
  Acaty_c0074: Anthranilate synthase, aminase component [K01657; EC 4.1.3.27]
  Acaty_c0075: Anthranilate synthase, amidotransferase component / Para-aminobenzoate synthase, amidotransferase component [K01658; EC 4.1.3.27]
  Acaty_c2495: Long-chain-fatty-acid--CoA ligase [K01897; EC 6.2.1.3]
  Acaty_c2492: Protein export cytoplasm protein SecA ATPase RNA helicase [K03070; EC 7.4.2.8]
  Acaty_c0638: Preprotein translocase secY subunit [K03076]
  Acaty_c0577: Signal recognition particle, subunit Ffh SRP54 [K03106; EC 3.6.5.4]
  Acaty_c0499: Signal recognition particle receptor protein FtsY (alpha subunit) [K03110]
  Acaty_c2681: Inner membrane protein translocase component YidC, long form [K03217]
  Acaty_c0292: Putative sensor-like histidine kinase YfhK [K07711; EC 2.7.13.3]
  Acaty_c0423: Osmosensitive K+ channel histidine kinase KdpD [K07711; EC 2.7.13.3]
  Acaty_c0591: Diaminohydroxyphosphoribosylaminopyrimidine deaminase / 5-amino-6-(5-phosphoribosylamino)uracil reductase [K11752; EC 3.5.4.26, 1.1.1.193]
  Acaty_c1880: Conjugative transfer protein TrbB [K20527; EC 7.4.2.8]
  Acaty_c1859: Conjugative transfer protein TrbE [K20530; EC 7.4.2.8]
